Organism: Amantichitinum ursilacus. Proteins placed by automatic annotation (unreviewed entries).

Sub-pathway: (R)-pantoate from 3-methyl-2-oxobutanoate
Step 1 of 2: 3-methyl-2-oxobutanoate hydroxymethyltransferase (EC 2.1.2.11). Genes: panB (WG78_09305, A0A0N0GNY4)
  (6R)-5,10-methylene-5,6,7,8-tetrahydrofolate + 3-methyl-2-oxobutanoate + H2O = 2-dehydropantoate + (6S)-5,6,7,8-tetrahydrofolate [RHEA:11824]

Sub-pathway: beta-alanine from L-aspartate
Step 1 of 1: aspartate 1-decarboxylase (EC 4.1.1.11). Genes: panD (WG78_15760, A0A0N0GM58)
  L-aspartate + H(+) = beta-alanine + CO2 [RHEA:19497]

Sub-pathway: (R)-pantothenate from (R)-pantoate and beta-alanine
Step 1 of 1: pantoate--beta-alanine ligase (AMP-forming) (EC 6.3.2.1). Genes: panC (WG78_09295, A0A0N0GNZ1)
  (R)-pantoate + beta-alanine + ATP = (R)-pantothenate + AMP + diphosphate + H(+) [RHEA:10912]

Pathway: (R)-pantothenate biosynthesis (cofactor biosynthesis) in Amantichitinum ursilacus.
